A KEGG organism pathway
Organism: Trichosurus vulpecula (common brushtail) (Eukaryotes > Animals > Mammals > other Metatheria)
Derived from the reference map by orthology, which does not show that the pathway is active here.

Reaction sequence 1:
Step 1: L-Ornithine <=> L-Glutamate 5-semialdehyde. L-Ornithine + 2-Oxoglutarate <=> L-Glutamate 5-semialdehyde + L-Glutamate (R00667, EC 2.6.1.13). Catalysed by ornithine--oxo-acid transaminase: OAT (118830114).
Step 2: L-Glutamate 5-semialdehyde <=> (S)-1-Pyrroline-5-carboxylate. L-Glutamate 5-semialdehyde <=> (S)-1-Pyrroline-5-carboxylate + H2O (R03314). Non-enzymatic.
Step 3: (S)-1-Pyrroline-5-carboxylate <=> L-Proline. L-Proline + NAD+ <=> (S)-1-Pyrroline-5-carboxylate + NADH + H+ (R01248, EC 1.5.1.2). Catalysed by pyrroline-5-carboxylate reductase: PYCR3 (118834411), PYCR2 (118848247), PYCR1 (118848756). Alternatively: L-Proline + NADP+ <=> (S)-1-Pyrroline-5-carboxylate + NADPH + H+ (R01251, EC 1.5.1.2). Catalysed by pyrroline-5-carboxylate reductase: PYCR3, PYCR2, PYCR1.
Step 4: L-Proline => (S)-1-Pyrroline-5-carboxylate. L-Proline + Quinone <=> (S)-1-Pyrroline-5-carboxylate + Hydroquinone (R01253, EC 1.5.5.2). Catalysed by proline dehydrogenase: 118834777.

Reaction sequence 2:
Step 1: L-Arginine <=> Guanidinoacetate. L-Arginine + Glycine <=> L-Ornithine + Guanidinoacetate (R00565, EC 2.1.4.1). Catalysed by glycine amidinotransferase: GATM (118828660).
Step 2: Guanidinoacetate => Creatine. S-Adenosyl-L-methionine + Guanidinoacetate <=> S-Adenosyl-L-homocysteine + Creatine (R01883, EC 2.1.1.2). Catalysed by guanidinoacetate N-methyltransferase: GAMT (118834218).
Step 3: Creatine => Phosphocreatine. ATP + Creatine <=> ADP + Phosphocreatine (R01881, EC 2.7.3.2). Catalysed by creatine kinase M-type: CKM (118839686).
Step 4: Phosphocreatine => Creatinine. Phosphocreatine <=> Creatinine + Orthophosphate (R07420). Non-enzymatic.

Reaction sequence 3:
Step 1: L-Glutamate => L-Glutamyl 5-phosphate. ATP + L-Glutamate <=> ADP + L-Glutamyl 5-phosphate (R00239, EC 2.7.2.11). Catalysed by delta-1-pyrroline-5-carboxylate synthetase: ALDH18A1 (118859060).
Step 2: L-Glutamyl 5-phosphate => L-Glutamate 5-semialdehyde. L-Glutamate 5-semialdehyde + Orthophosphate + NADP+ <=> L-Glutamyl 5-phosphate + NADPH + H+ (R03313, EC 1.2.1.41). Catalysed by delta-1-pyrroline-5-carboxylate synthetase: ALDH18A1.
Step 3: L-Glutamate 5-semialdehyde <=> (S)-1-Pyrroline-5-carboxylate. L-Glutamate 5-semialdehyde <=> (S)-1-Pyrroline-5-carboxylate + H2O (R03314). Non-enzymatic.
Step 4: (S)-1-Pyrroline-5-carboxylate <=> L-Proline. Reaction R01251 (PYCR3, PYCR2, PYCR1), as in step 3 of reaction sequence 1.

Reaction sequence 4 (genes listed for only part of it):
Step 1: Putrescine => N-Acetylputrescine. Reaction R01156. No gene is listed for this step.
Step 2: N-Acetylputrescine => N4-Acetylaminobutanal. N-Acetylputrescine + H2O + Oxygen <=> N4-Acetylaminobutanal + Ammonia + Hydrogen peroxide (R04025, EC 1.4.3.4). Catalysed by monoamine oxidase: 118836143, MAOA (118837385).
Step 3: N4-Acetylaminobutanal => 4-Acetamidobutanoate. N4-Acetylaminobutanal + NAD+ + H2O <=> 4-Acetamidobutanoate + NADH + H+ (R05050, EC 1.2.1.3). Catalysed by aldehyde dehydrogenase (NAD+): ALDH1B1 (118828437), ALDH16A1 (118839448), ALDH2 (118848541), ALDH3A2 (118856342); aldehyde dehydrogenase family 9 member A1: ALDH9A1 (118846363); aldehyde dehydrogenase family 7 member A1: ALDH7A1 (118828411).
Step 4: 4-Acetamidobutanoate => 4-Aminobutanoate. Reaction R01987. No gene is listed for this step.

Further reactions:
* L-Arginine => Agmatine. L-Arginine <=> Agmatine + CO2 (R00566, EC 4.1.1.19). Catalysed by arginine decarboxylase: AZIN2 (118835476).
* S-Adenosyl-L-methionine => S-Adenosylmethioninamine. S-Adenosyl-L-methionine + H+ <=> S-Adenosylmethioninamine + CO2 (R00178, EC 4.1.1.50). Catalysed by S-adenosylmethionine decarboxylase: AMD1 (118855728).
* L-Glutamate 5-semialdehyde => L-Glutamate. L-Glutamate 5-semialdehyde + NADP+ + H2O <=> L-Glutamate + NADPH + H+ (R13148, EC 1.2.1.88). Catalysed by 1-pyrroline-5-carboxylate dehydrogenase: ALDH4A1 (118839476).
* L-Arginine => L-Ornithine. L-Arginine + H2O <=> L-Ornithine + Urea (R00551, EC 3.5.3.1). Catalysed by arginase: ARG2 (118830240), 118843494, ARG1 (118856322).
* L-Arginine => N(omega)-Hydroxyarginine. L-Arginine + Oxygen + NADPH + H+ <=> N(omega)-Hydroxyarginine + NADP+ + H2O (R00558, EC 1.14.13.39). Catalysed by nitric-oxide synthase, brain: NOS1 (118833681); nitric-oxide synthase, inducible: NOS2 (118857476); nitric-oxide synthase, endothelial: NOS3 (118852152).
* N(omega)-Hydroxyarginine => Nitric oxide. NADPH + 2 N(omega)-Hydroxyarginine + 2 Oxygen + H+ <=> NADP+ + 2 Nitric oxide + 2 L-Citrulline + 2 H2O (R00111, EC 1.14.13.39). Catalysed by nitric-oxide synthase, brain: NOS1; nitric-oxide synthase, inducible: NOS2; nitric-oxide synthase, endothelial: NOS3.
* 4-Guanidinobutanoate <=> 4-Aminobutanoate. 4-Guanidinobutanoate + H2O <=> 4-Aminobutanoate + Urea (R01990, EC 3.5.3.7). Catalysed by taurocyamine/4-guanidinobutanoate/3-guanidinopropanoate hydrolase: AGMAT (118839722).
* 4-Aminobutanoate => 4-Guanidinobutanoate. L-Arginine + 4-Aminobutanoate <=> L-Ornithine + 4-Guanidinobutanoate (R01989, EC 2.1.4.1). Catalysed by glycine amidinotransferase: GATM.
* 4-Aminobutanoate <=> Homocarnosine. ATP + L-Histidine + 4-Aminobutanoate <=> ADP + Orthophosphate + Homocarnosine (R01991, EC 6.3.2.11). Catalysed by carnosine synthase: CARNS1 (118855561).
* 4-Aminobutanoate => Homocarnosine. Homocarnosine + H2O <=> 4-Aminobutanoate + L-Histidine (R01992, EC 3.4.13.18, 3.4.13.20). Catalysed by beta-Ala-His dipeptidase: CNDP1 (118835725), 118837260; cytosolic nonspecific dipeptidase: CNDP2 (118856476).
* Putrescine => 4-Aminobutyraldehyde. Putrescine + Oxygen + H2O <=> 4-Aminobutyraldehyde + Ammonia + Hydrogen peroxide (R01151, EC 1.4.3.22). Catalysed by diamine oxidase: AOC1 (118852055).
* 4-Aminobutyraldehyde => 4-Aminobutanoate. 4-Aminobutyraldehyde + NADP+ + H2O <=> 4-Aminobutanoate + NADPH + H+ (R01986, EC 1.2.1.3). Catalysed by aldehyde dehydrogenase (NAD+): ALDH1B1, ALDH16A1, ALDH2, ALDH3A2; aldehyde dehydrogenase family 9 member A1: ALDH9A1; aldehyde dehydrogenase family 7 member A1: ALDH7A1.
* 4-Aminobutyraldehyde => 4-Aminobutanoate. 4-Aminobutyraldehyde + NAD+ + H2O <=> 4-Aminobutanoate + NADH + H+ (R02549, EC 1.2.1.3). Catalysed by aldehyde dehydrogenase (NAD+): ALDH1B1, ALDH16A1, ALDH2, ALDH3A2; aldehyde dehydrogenase family 9 member A1: ALDH9A1; aldehyde dehydrogenase family 7 member A1: ALDH7A1.
* Putrescine => N-Acetylputrescine. Acetyl-CoA + Putrescine <=> CoA + N-Acetylputrescine (R01154, EC 2.3.1.57). Catalysed by diamine N-acetyltransferase: SAT1 (118839447), SAT2 (118856942).
* S-Adenosylmethioninamine + Spermidine => Spermine. S-Adenosylmethioninamine + Spermidine <=> 5'-Methylthioadenosine + Spermine (R02869, EC 2.5.1.22). Catalysed by spermine synthase: SMS (118838265).
* L-Glutamate 5-semialdehyde => L-Glutamate. L-Glutamate 5-semialdehyde + NAD+ + H2O <=> L-Glutamate + NADH + H+ (R00245, EC 1.2.1.88). Catalysed by 1-pyrroline-5-carboxylate dehydrogenase: ALDH4A1.
* (S)-1-Pyrroline-5-carboxylate => L-Glutamate. (S)-1-Pyrroline-5-carboxylate + NAD+ + 2 H2O <=> L-Glutamate + NADH + H+ (R00707, EC 1.2.1.88). Catalysed by 1-pyrroline-5-carboxylate dehydrogenase: ALDH4A1.
* L-Proline => Hydroxyproline. L-Proline + 2-Oxoglutarate + Oxygen <=> Hydroxyproline + Succinate + CO2 (R01252, EC 1.14.11.2). Catalysed by prolyl 4-hydroxylase: P4HA1 (118828402), P4HA3 (118839127), P4HA2 (118844497).
* Hydroxyproline => L-1-Pyrroline-3-hydroxy-5-carboxylate. Hydroxyproline + Quinone <=> L-1-Pyrroline-3-hydroxy-5-carboxylate + Hydroquinone (R03295, EC 1.5.5.3). Catalysed by hydroxyproline dehydrogenase: PRODH2 (118839038).
* L-1-Pyrroline-3-hydroxy-5-carboxylate => Hydroxyproline. Hydroxyproline + NAD+ <=> L-1-Pyrroline-3-hydroxy-5-carboxylate + NADH + H+ (R03291, EC 1.5.1.2). Catalysed by pyrroline-5-carboxylate reductase: PYCR3, PYCR2, PYCR1.
* L-1-Pyrroline-3-hydroxy-5-carboxylate => Hydroxyproline. Hydroxyproline + NADP+ <=> L-1-Pyrroline-3-hydroxy-5-carboxylate + NADPH + H+ (R03293, EC 1.5.1.2). Catalysed by pyrroline-5-carboxylate reductase: PYCR3, PYCR2, PYCR1.
* L-4-Hydroxyglutamate semialdehyde => L-erythro-4-Hydroxyglutamate. L-erythro-4-Hydroxyglutamate + NADH + H+ <=> L-4-Hydroxyglutamate semialdehyde + NAD+ + H2O (R05051, EC 1.2.1.88). Catalysed by 1-pyrroline-5-carboxylate dehydrogenase: ALDH4A1.
* L-erythro-4-Hydroxyglutamate => (4R)-4-Hydroxy-2-oxoglutarate. L-erythro-4-Hydroxyglutamate + 2-Oxoglutarate <=> (4R)-4-Hydroxy-2-oxoglutarate + L-Glutamate (R05052, EC 2.6.1.1). Catalysed by aspartate aminotransferase, cytoplasmic: GOT1 (118828188), GOT1L1 (118844765); aspartate aminotransferase, mitochondrial: GOT2 (118842562), 118855390.
* (4R)-4-Hydroxy-2-oxoglutarate => Glyoxylate + Pyruvate. (4R)-4-Hydroxy-2-oxoglutarate <=> Pyruvate + Glyoxylate (R00471, EC 4.1.3.16). Catalysed by 4-hydroxy-2-oxoglutarate aldolase: HOGA1 (118828333).
* L-1-Pyrroline-3-hydroxy-5-carboxylate => L-erythro-4-Hydroxyglutamate. L-1-Pyrroline-3-hydroxy-5-carboxylate + NAD+ + 2 H2O <=> L-erythro-4-Hydroxyglutamate + NADH + H+ (R04444, EC 1.2.1.88). Catalysed by 1-pyrroline-5-carboxylate dehydrogenase: ALDH4A1.
* L-1-Pyrroline-3-hydroxy-5-carboxylate => L-erythro-4-Hydroxyglutamate. L-1-Pyrroline-3-hydroxy-5-carboxylate + NADP+ + 2 H2O <=> L-erythro-4-Hydroxyglutamate + NADPH + H+ (R04445, EC 1.2.1.88). Catalysed by 1-pyrroline-5-carboxylate dehydrogenase: ALDH4A1.
* D-Proline => 1-Pyrroline-2-carboxylate. D-Proline + Oxygen <=> 1-Pyrroline-2-carboxylate + Hydrogen peroxide (R02894, EC 1.4.3.3). Catalysed by D-amino-acid oxidase: DAO (118833643).
* trans-3-Hydroxy-L-proline => 1-Pyrroline-2-carboxylate. trans-3-Hydroxy-L-proline <=> 1-Pyrroline-2-carboxylate + H2O (R04374, EC 4.2.1.77). Catalysed by trans-L-3-hydroxyproline dehydratase: L3HYPDH (118828980).

The pathway described above: Arginine and proline metabolism - Trichosurus vulpecula (common brushtail)
KEGG pathway tvp00330
Class: Metabolism > Amino acid metabolism

Modules complete in this genome:
* Polyamine biosynthesis, arginine => ornithine => putrescine (M00134)
* GABA biosynthesis, eukaryotes, putrescine => GABA (M00135)
* Creatine pathway (M00047)
* Proline biosynthesis, glutamate => proline (M00015)
* Proline degradation, proline => glutamate (M00970)
* Proline metabolism (M00972)
